A KEGG organism pathway
Organism: Nitrosospira sp. NRS527 (Prokaryotes > Bacteria > Betaproteobacteria > Nitrosospira)
Derived from the reference map by orthology, which does not show that the pathway is active here.

Reaction sequence 1
(1) L-Glutamate => N-Acetyl-L-glutamate. Acetyl-CoA + L-Glutamate <=> CoA + N-Acetyl-L-glutamate (R00259, EC 2.3.1.1). Catalysed by glutamate N-acetyltransferase / amino-acid N-acetyltransferase: NNRS527_01049; amino-acid N-acetyltransferase: NNRS527_00331.
(2) N-Acetyl-L-glutamate => N-Acetyl-L-glutamate 5-phosphate. ATP + N-Acetyl-L-glutamate <=> ADP + N-Acetyl-L-glutamate 5-phosphate (R02649, EC 2.7.2.8). Catalysed by acetylglutamate kinase: NNRS527_01142.
(3) N-Acetyl-L-glutamate 5-phosphate => N-Acetyl-L-glutamate 5-semialdehyde. N-Acetyl-L-glutamate 5-semialdehyde + Orthophosphate + NADP+ <=> N-Acetyl-L-glutamate 5-phosphate + NADPH + H+ (R03443, EC 1.2.1.38). Catalysed by N-acetyl-gamma-glutamyl-phosphate reductase: NNRS527_00546.
(4) N-Acetyl-L-glutamate 5-semialdehyde => N-Acetylornithine. N-Acetylornithine + 2-Oxoglutarate <=> N-Acetyl-L-glutamate 5-semialdehyde + L-Glutamate (R02283, EC 2.6.1.11). Catalysed by acetylornithine/N-succinyldiaminopimelate aminotransferase: NNRS527_01067.
(5) N-Acetylornithine <=> L-Ornithine. N-Acetylornithine + L-Glutamate <=> L-Ornithine + N-Acetyl-L-glutamate (R02282, EC 2.3.1.35). Catalysed by glutamate N-acetyltransferase / amino-acid N-acetyltransferase: NNRS527_01049.

Reaction sequence 2
(1) Carbamoyl phosphate + L-Ornithine => L-Citrulline. Carbamoyl phosphate + L-Ornithine <=> Orthophosphate + L-Citrulline (R01398, EC 2.1.3.3). Catalysed by ornithine carbamoyltransferase: NNRS527_01068.
(2) L-Citrulline + L-Aspartate => N-(L-Arginino)succinate. ATP + L-Citrulline + L-Aspartate <=> AMP + Diphosphate + N-(L-Arginino)succinate (R01954, EC 6.3.4.5). Catalysed by argininosuccinate synthase: NNRS527_01069.
(3) N-(L-Arginino)succinate => L-Arginine + Fumarate. N-(L-Arginino)succinate <=> Fumarate + L-Arginine (R01086, EC 4.3.2.1). Catalysed by argininosuccinate lyase: NNRS527_02505.

Reaction sequence 3 (genes listed for only part of it)
(1) Ammonia => L-Glutamine. ATP + L-Glutamate + Ammonia <=> ADP + Orthophosphate + L-Glutamine (R00253, EC 6.3.1.2). Catalysed by glutamine synthetase: NNRS527_02454.
(2) L-Glutamine => Carbamoyl phosphate. 2 ATP + L-Glutamine + HCO3- + H2O <=> 2 ADP + Orthophosphate + L-Glutamate + Carbamoyl phosphate (R00575, EC 6.3.5.5). Catalysed by carbamoyl-phosphate synthase large subunit: NNRS527_00455; carbamoyl-phosphate synthase small subunit: NNRS527_00454.
(3) Carbamoyl phosphate => L-Citrulline. Reaction R01398 (NNRS527_01068), as in step 1 of reaction sequence 2.
(4) L-Citrulline => N-(L-Arginino)succinate. Reaction R01954 (NNRS527_01069), as in step 2 of reaction sequence 2.
(5) N-(L-Arginino)succinate => L-Arginine. Reaction R01086 (NNRS527_02505), as in step 3 of reaction sequence 2.
(6) L-Arginine => CO2 + Ammonia. Reaction R13308. No gene is listed for this step.

Further reactions
L-Glutamate <=> Ammonia. L-Glutamate + NADP+ + H2O <=> 2-Oxoglutarate + Ammonia + NADPH + H+ (R00248, EC 1.4.1.4). Catalysed by glutamate dehydrogenase (NADP+): NNRS527_02665.
L-Glutamine => Ammonia. L-Glutamine + H2O <=> L-Glutamate + Ammonia (R00256, EC 6.3.5.5). Catalysed by carbamoyl-phosphate synthase large subunit: NNRS527_00455; carbamoyl-phosphate synthase small subunit: NNRS527_00454.
Urea <=> Urea-1-carboxylate. ATP + Urea + HCO3- <=> ADP + Orthophosphate + Urea-1-carboxylate (R00774, EC 6.3.4.6). Catalysed by urea/guanidine carboxylase: NNRS527_00993.
Urea-1-carboxylate => CO2. Urea-1-carboxylate + H2O <=> 2 CO2 + 2 Ammonia (R00005, EC 3.5.1.54). Catalysed by allophanate hydrolase: NNRS527_00994.
Urea => Ammonia + HCO3-. Urea + 2 H2O <=> HCO3- + 2 Ammonia (R13420, EC 3.5.1.5). Catalysed by urease subunit alpha: NNRS527_01287; urease subunit beta: NNRS527_01286; urease subunit gamma: NNRS527_01285.
2-Oxoglutarate => L-Glutamate. L-Alanine + 2-Oxoglutarate <=> Pyruvate + L-Glutamate (R00258, EC 2.6.1.2). Catalysed by alanine-synthesizing transaminase: NNRS527_01774.
2-Oxoglutarate => L-Glutamate. L-Aspartate + 2-Oxoglutarate <=> Oxaloacetate + L-Glutamate (R00355, EC 2.6.1.1). Catalysed by aspartate aminotransferase: NNRS527_01425.

The pathway described above: Arginine biosynthesis - Nitrosospira sp. NRS527
KEGG pathway niz00220
Class: Metabolism > Amino acid metabolism

Modules complete in this genome
Ornithine biosynthesis, glutamate => ornithine (M00028)
Arginine biosynthesis, ornithine => arginine (M00844)
